# Citrate cycle (TCA cycle) - Hyphobacterium sp. CCMP332
KEGG pathway hyt00020
Organism: Hyphobacterium sp. CCMP332 (Prokaryotes > Bacteria > Alphaproteobacteria > Hyphobacterium)
Genes are placed on KEGG's reference pathway by orthology. The organism may not use every step.
Class: Metabolism > Carbohydrate metabolism

The citrate cycle (TCA cycle, Krebs cycle) is an important aerobic pathway for the final steps of the oxidation of carbohydrates and fatty acids. The cycle starts with acetyl-CoA, the activated form of acetate, derived from glycolysis and pyruvate oxidation for carbohydrates and from beta oxidation of fatty acids. The two-carbon acetyl group in acetyl-CoA is transferred to the four-carbon compound of oxaloacetate to form the six-carbon compound of citrate. In a series of reactions two carbons in citrate are oxidized to CO2 and the reaction pathway supplies NADH for use in the oxidative phosphorylation and other metabolic processes. The pathway also supplies important precursor metabolites including 2-oxoglutarate. At the end of the cycle the remaining four-carbon part is transformed back to oxaloacetate. According to the genome sequence data, many organisms seem to lack genes for the full cycle, but contain genes for specific segments.

[Citrate cycle, first carbon oxidation, oxaloacetate => 2-oxoglutarate (module M00010, complete in this genome)]
1. Oxaloacetate + Acetyl-CoA <=> Citrate. Citrate + CoA <=> Acetyl-CoA + H2O + Oxaloacetate (R00351, EC 2.3.3.1). Catalysed by citrate synthase: gltA (HXX25_04530).
2. Citrate <=> Isocitrate. Citrate <=> cis-Aconitate + H2O (R01325, EC 4.2.1.3). Catalysed by aconitate hydratase: acnA (HXX25_10930). Then: Isocitrate <=> cis-Aconitate + H2O (R01900, EC 4.2.1.3). Catalysed by aconitate hydratase: acnA. Alternatively: Citrate <=> Isocitrate (R01324, EC 4.2.1.3). Catalysed by aconitate hydratase: acnA.
3. Isocitrate => 2-Oxoglutarate. Isocitrate + NADP+ <=> Oxalosuccinate + NADPH + H+ (R01899, EC 1.1.1.42). Catalysed by isocitrate dehydrogenase: HXX25_02985. Then: Oxalosuccinate <=> 2-Oxoglutarate + CO2 (R00268, EC 1.1.1.42). Catalysed by isocitrate dehydrogenase: HXX25_02985. Alternatively: Isocitrate + NADP+ <=> 2-Oxoglutarate + CO2 + NADPH + H+ (R00267, EC 1.1.1.42). Catalysed by isocitrate dehydrogenase: HXX25_02985.

[Pyruvate oxidation, pyruvate => acetyl-CoA (module M00307, complete in this genome)]
1. Pyruvate + Thiamin diphosphate => 2-(alpha-Hydroxyethyl)thiamine diphosphate. Pyruvate + Thiamin diphosphate <=> 2-(alpha-Hydroxyethyl)thiamine diphosphate + CO2 (R00014, EC 1.2.4.1). Catalysed by pyruvate dehydrogenase E1 component subunit alpha: pdhA (HXX25_04630); pyruvate dehydrogenase E1 component subunit beta: HXX25_04645.
2. 2-(alpha-Hydroxyethyl)thiamine diphosphate + Enzyme N6-(lipoyl)lysine <=> [Dihydrolipoyllysine-residue acetyltransferase] S-acetyldihydrolipoyllysine + Thiamin diphosphate (R03270, EC 1.2.4.1). Catalysed by pyruvate dehydrogenase E1 component subunit alpha: pdhA; pyruvate dehydrogenase E1 component subunit beta: HXX25_04645.
3. [Dihydrolipoyllysine-residue acetyltransferase] S-acetyldihydrolipoyllysine <=> Acetyl-CoA + Enzyme N6-(dihydrolipoyl)lysine. Acetyl-CoA + Enzyme N6-(dihydrolipoyl)lysine <=> CoA + [Dihydrolipoyllysine-residue acetyltransferase] S-acetyldihydrolipoyllysine (R02569, EC 2.3.1.12). Catalysed by pyruvate dehydrogenase E2 component (dihydrolipoyllysine-residue acetyltransferase): HXX25_04660.
- Alternative to steps 1-3: Pyruvate => Acetyl-CoA. Pyruvate + CoA + NAD+ <=> Acetyl-CoA + CO2 + NADH + H+ (R00209, EC 1.2.1.104). Catalysed by pyruvate dehydrogenase E1 component subunit alpha: pdhA; pyruvate dehydrogenase E1 component subunit beta: HXX25_04645; dihydrolipoyl dehydrogenase: lpdA (HXX25_01480), lpdA (HXX25_04675), lpdA (HXX25_12830); pyruvate dehydrogenase E2 component (dihydrolipoyllysine-residue acetyltransferase): HXX25_04660. Alternatively: 2 Reduced ferredoxin + Acetyl-CoA + CO2 + 2 H+ <=> 2 Oxidized ferredoxin + Pyruvate + CoA (R01196, EC 1.2.7.11). Catalysed by 2-oxoglutarate/2-oxoacid ferredoxin oxidoreductase subunit alpha: HXX25_05405; 2-oxoglutarate/2-oxoacid ferredoxin oxidoreductase subunit beta: HXX25_05410.
4. Enzyme N6-(dihydrolipoyl)lysine <=> Enzyme N6-(lipoyl)lysine. Enzyme N6-(dihydrolipoyl)lysine + NAD+ <=> Enzyme N6-(lipoyl)lysine + NADH + H+ (R07618, EC 1.8.1.4). Catalysed by dihydrolipoyl dehydrogenase: lpdA.

[Citrate cycle (TCA cycle, Krebs cycle) (module M00009, partly present)]
1. Acetyl-CoA + Oxaloacetate <=> Citrate. Reaction R00351 (gltA), as in step 1 of module M00010.
2. Citrate <=> Isocitrate. Reaction R01325 (acnA), as in step 2 of module M00010. Then: Reaction R01900 (acnA), as in step 2 of module M00010. Alternatively: Reaction R01324 (acnA), as in step 2 of module M00010.
3. Isocitrate => 2-Oxoglutarate. Reaction R01899 (HXX25_02985), as in step 3 of module M00010. Then: Reaction R00268 (HXX25_02985), as in step 3 of module M00010. Alternatively: Reaction R00267 (HXX25_02985), as in step 3 of module M00010.
4. 2-Oxoglutarate + Enzyme N6-(lipoyl)lysine => [Dihydrolipoyllysine-residue succinyltransferase] S-succinyldihydrolipoyllysine. 2-Oxoglutarate + Thiamin diphosphate <=> 3-Carboxy-1-hydroxypropyl-ThPP + CO2 (R00621, EC 1.2.4.2). Catalysed by 2-oxoglutarate dehydrogenase E1 component: HXX25_12800. Then: 3-Carboxy-1-hydroxypropyl-ThPP + Enzyme N6-(lipoyl)lysine <=> [Dihydrolipoyllysine-residue succinyltransferase] S-succinyldihydrolipoyllysine + Thiamin diphosphate (R03316, EC 1.2.4.2). Catalysed by 2-oxoglutarate dehydrogenase E1 component: HXX25_12800. Alternatively: 2-Oxoglutarate + Enzyme N6-(lipoyl)lysine <=> [Dihydrolipoyllysine-residue succinyltransferase] S-succinyldihydrolipoyllysine + CO2 (R01700, EC 1.2.4.2). Catalysed by 2-oxoglutarate dehydrogenase E1 component: HXX25_12800.
5. [Dihydrolipoyllysine-residue succinyltransferase] S-succinyldihydrolipoyllysine <=> Succinyl-CoA + Enzyme N6-(dihydrolipoyl)lysine. Succinyl-CoA + Enzyme N6-(dihydrolipoyl)lysine <=> CoA + [Dihydrolipoyllysine-residue succinyltransferase] S-succinyldihydrolipoyllysine (R02570, EC 2.3.1.61). Catalysed by 2-oxoglutarate dehydrogenase E2 component (dihydrolipoamide succinyltransferase): odhB (HXX25_12805).
6. Enzyme N6-(dihydrolipoyl)lysine <=> Enzyme N6-(lipoyl)lysine. Reaction R07618 (lpdA), as in step 4 of module M00307.
- Alternative to steps 4-5: 2-Oxoglutarate <=> Succinyl-CoA. 2 Reduced ferredoxin + Succinyl-CoA + CO2 + 2 H+ <=> 2 Oxidized ferredoxin + 2-Oxoglutarate + CoA (R01197, EC 1.2.7.11, 1.2.7.3). Catalysed by 2-oxoglutarate/2-oxoacid ferredoxin oxidoreductase subunit alpha: HXX25_05405; 2-oxoglutarate/2-oxoacid ferredoxin oxidoreductase subunit beta: HXX25_05410.
7. Succinyl-CoA <=> Succinate. Reaction R00405 or R00432 or R00727 or R10343. No gene is listed for this step.
8. Succinate <=> Fumarate. Quinone + Succinate <=> Hydroquinone + Fumarate (R02164, EC 1.3.5.1). Catalysed by succinate dehydrogenase flavoprotein subunit: HXX25_10570; succinate dehydrogenase cytochrome b subunit: sdhC (HXX25_10560); succinate dehydrogenase membrane anchor subunit: sdhD (HXX25_10565).
9. Fumarate <=> (S)-Malate. (S)-Malate <=> Fumarate + H2O (R01082, EC 4.2.1.2). Catalysed by fumarate hydratase, class II: fumC (HXX25_02355).
10. (S)-Malate <=> Oxaloacetate. (S)-Malate + NAD+ <=> Oxaloacetate + NADH + H+ (R00342, EC 1.1.1.37). Catalysed by malate dehydrogenase: mdh (HXX25_12710).

[Further reactions]
- Oxaloacetate => Phosphoenolpyruvate. ATP + Oxaloacetate <=> ADP + Phosphoenolpyruvate + CO2 (R00341, EC 4.1.1.49). Catalysed by phosphoenolpyruvate carboxykinase (ATP): HXX25_03360.

[Compounds on the reference map, across all species]
Pyruvate; Acetyl-CoA; 2-Oxoglutarate; Oxaloacetate; Succinate; Thiamin diphosphate; Phosphoenolpyruvate; Succinyl-CoA; Fumarate; (S)-Malate; Citrate; Isocitrate; cis-Aconitate; 2-(alpha-Hydroxyethyl)thiamine diphosphate; Oxalosuccinate; 3-Carboxy-1-hydroxypropyl-ThPP; Enzyme N6-(lipoyl)lysine; Enzyme N6-(dihydrolipoyl)lysine; [Dihydrolipoyllysine-residue succinyltransferase] S-succinyldihydrolipoyllysine; [Dihydrolipoyllysine-residue acetyltransferase] S-acetyldihydrolipoyllysine

[Modules complete in this genome]
- Citrate cycle, first carbon oxidation, oxaloacetate => 2-oxoglutarate (M00010)
- Gluconeogenesis, oxaloacetate => fructose-6P (M00003)
- Pyruvate oxidation, pyruvate => acetyl-CoA (M00307)

[Related pathways]
- Glycolysis / Gluconeogenesis; Ascorbate and aldarate metabolism; Fatty acid biosynthesis; Fatty acid degradation; Oxidative phosphorylation; Arginine biosynthesis; Alanine, aspartate and glutamate metabolism; Valine, leucine and isoleucine degradation; Tyrosine metabolism; D-Amino acid metabolism; Glyoxylate and dicarboxylate metabolism
